# Penicillin and cephalosporin biosynthesis - Paraoerskovia sediminicola
KEGG pathway psek00311
Organism: Paraoerskovia sediminicola (Prokaryotes > Bacteria > Actinomycetota > Paraoerskovia)
Genes are placed on KEGG's reference pathway by orthology. The organism may not use every step.
Class: Metabolism > Biosynthesis of other secondary metabolites

## Reactions
- Cephalosporin C => Deacetylcephalosporin C. Cephalosporin C + H2O <=> Deacetylcephalosporin C + Acetate (R03062, EC 3.1.1.41). Catalysed by cephalosporin-C deacetylase: GCM125_06730, GCM125_11570.
- Penicillin => 6-Aminopenicillanate. Penicillin + H2O <=> Carboxylate + 6-Aminopenicillanate (R02170, EC 3.5.1.11). Catalysed by penicillin G amidase: GCM125_19950.
